Organism: Triticum dicoccoides
Source: MapMan bin assignment (PLAZA 5.0)

Genes assigned to this bin (2):
- TRIDC2AG072920
- TRIDC2BG079340

MapMan bin: Lipid metabolism > fatty acid biosynthesis > plastidial fatty acid synthase (ptFAS) system > ketoacyl-ACP synthase (ptKAS) activities > ketoacyl-ACP synthase III
Identifier: 5.1.4.2.3
Parent bin: Lipid metabolism > fatty acid biosynthesis > plastidial fatty acid synthase (ptFAS) system > ketoacyl-ACP synthase (ptKAS) activities
